Membrane Lipid Metabolism in Dyella thiooxydans ATSB10
Subsystem of EMBL GEMs Dyella thiooxydans ATSB10, a genome-scale metabolic model of Dyella thiooxydans ATSB10. It holds 51 reactions and 29 genes.
The model file names no subsystems; reactions are grouped by the subsystem or pathway that their identifiers have in BiGG, VMH, KEGG or MetaCyc, so a group may be only a fragment of its pathway.

- Butanoyl-CoA + FAD <-> Crotonoyl-CoA + FADH2 in the cytosol. Acyl-CoA dehydrogenase (butanoyl-CoA) (EC 1.3.99.3), encoded by WP_063671155.1 or WP_063672373.1 or WP_063674066.1 or WP_063674169.1.
- (S)-3-Hydroxybutanoyl-CoA <-> Crotonoyl-CoA + H2O in the cytosol. 3-hydroxyacyl-CoA dehydratase (3-hydroxybutanoyl-CoA) (EC 4.2.1.55), encoded by WP_063671256.1 or WP_063671261.1 or WP_063674326.1.
- FAD + Hexanoyl-CoA (n-C6:0CoA) <-> FADH2 + Trans-Hex-2-enoyl-CoA in the cytosol. Acyl-CoA dehydrogenase (hexanoyl-CoA) (EC 1.3.99.3), encoded by WP_063671155.1 or WP_063672373.1 or WP_063674066.1 or WP_063674169.1.
- (S)-3-Hydroxyhexanoyl-CoA <-> H2O + Trans-Hex-2-enoyl-CoA in the cytosol. 3-hydroxyacyl-CoA dehydratase (3-hydroxyhexanoyl-CoA) (EC 4.2.1.74), encoded by WP_063671261.1 or WP_063674326.1.
- FAD + Octanoyl-CoA (n-C8:0CoA) <-> FADH2 + Trans-Oct-2-enoyl-CoA in the cytosol. Acyl-CoA dehydrogenase (octanoyl-CoA) (EC 1.3.99.3), encoded by WP_063671155.1 or WP_063672373.1 or WP_063674066.1 or WP_063674169.1.
- (S)-3-Hydroxyoctanoyl-CoA <-> H2O + Trans-Oct-2-enoyl-CoA in the cytosol. 3-hydroxyacyl-CoA dehydratase (3-hydroxyoctanoyl-CoA) (EC 4.2.1.74), encoded by WP_063671261.1 or WP_063674326.1.
- Dodecanoyl-CoA (n-C12:0CoA) + FAD -> Trans-Dodec-2-enoyl-CoA + FADH2 in the cytosol. Acyl-CoA dehydrogenase (dodecanoyl-CoA) (EC 1.3.99.3), encoded by WP_063671155.1 or WP_063672373.1 or WP_063674066.1 or WP_063674169.1.
- (S)-3-Hydroxydodecanoyl-CoA <-> Trans-Dodec-2-enoyl-CoA + H2O in the cytosol. 3-hydroxyacyl-CoA dehydratase (3-hydroxydodecanoyl-CoA) (EC 4.2.1.74), encoded by WP_063671261.1 or WP_063674326.1.
- FAD + Tetradecanoyl-CoA (n-C14:0CoA) <-> FADH2 + Trans-Tetradec-2-enoyl-CoA in the cytosol. Acyl-CoA dehydrogenase (tetradecanoyl-CoA) (EC 1.3.99.3), encoded by WP_063671155.1 or WP_063672373.1 or WP_063674066.1 or WP_063674169.1.
- Tetradecenoyl-CoA (n-C14:1CoA) <-> Trans-Tetradec-2-enoyl-CoA in the cytosol. 3-cis-2-trans-enoyl-CoA isomerase (EC 5.3.3.8), encoded by WP_063671261.1 or WP_063671577.1.
- (S)-3-Hydroxytetradecanoyl-CoA <-> H2O + Trans-Tetradec-2-enoyl-CoA in the cytosol. 3-hydroxyacyl-CoA dehydratase (3-hydroxytetradecanoyl-CoA) (EC 4.2.1.74), encoded by WP_063671261.1 or WP_063674326.1.
- FAD + Stearoyl-CoA (n-C18:0CoA) <-> FADH2 + Trans-Octadec-2-enoyl-CoA in the cytosol. Acyl-CoA dehydrogenase (octadecanoyl-CoA), encoded by WP_063671155.1 or WP_063672373.1 or WP_063674066.1 or WP_063674169.1.
- Octadecenoyl-CoA (n-C18:1CoA) <-> Trans-Octadec-2-enoyl-CoA in the cytosol. 3-cis-2-trans-enoyl-CoA isomerase (EC 5.3.3.8), encoded by WP_063671261.1 or WP_063671577.1.
- (S)-3-Hydroxyoctadecanoyl-CoA <-> H2O + Trans-Octadec-2-enoyl-CoA in the cytosol. 3-hydroxyacyl-CoA dehydratase (3-hydroxyoctadecanoyl-CoA) (EC 4.2.1.134), encoded by WP_063671261.1 or WP_063674326.1.
- Hexadecenoyl-CoA (n-C16:1CoA) <-> Trans-Hexadec-2-enoyl-CoA in the cytosol. 3-cis-2-trans-enoyl-CoA isomerase (EC 5.3.3.8), encoded by WP_063671261.1 or WP_063671577.1.
- FAD + Palmitoyl-CoA (n-C16:0CoA) <-> FADH2 + Trans-Hexadec-2-enoyl-CoA in the cytosol. Acyl-CoA dehydrogenase (hexadecanoyl-CoA) (EC 1.3.99.3), encoded by WP_063671155.1 or WP_063672373.1 or WP_063674066.1 or WP_063674169.1.
- (S)-3-Hydroxyhexadecanoyl-CoA <-> H2O + Trans-Hexadec-2-enoyl-CoA in the cytosol. 3-hydroxyacyl-CoA dehydratase (3-hydroxyhexadecanoyl-CoA) (EC 4.2.1.74), encoded by WP_063671261.1 or WP_063674326.1.
- 2 Acetyl-CoA <-> Acetoacetyl-CoA + CoA in the cytosol. Acetyl-CoA C-acetyltransferase (EC 2.3.1.9), encoded by WP_017460777.1 or WP_063671753.1 or WP_063671760.1 or WP_063673529.1.
- Acetoacetyl-CoA + H+ + NADH <-> (S)-3-Hydroxybutanoyl-CoA + NAD+ in the cytosol. 3-hydroxyacyl-CoA dehydrogenase (acetoacetyl-CoA) (EC 1.1.1.35), encoded by WP_063674326.1.
- (S)-3-Hydroxybutanoyl-CoA + NAD+ -> Acetoacetyl-CoA + H+ + NADH in the cytosol. 3-hydroxyacyl-CoA dehydrogenase (acetoacetyl-CoA) (EC 1.1.1.35), encoded by WP_063671577.1 or WP_063671819.1 or WP_063674326.1.
- Acetoacetyl-CoA + CoA -> 2 Acetyl-CoA in the cytosol. 3-ketoacyl-CoA thiolase (EC 2.3.1.9), encoded by WP_063671753.1 or WP_063673529.1.
- Acetyl-CoA + Butanoyl-CoA <-> 3-Oxohexanoyl-CoA + CoA in the cytosol. Acetyl-CoA C-acyltransferase (butanoyl-CoA) (r) (EC 2.3.1.9), encoded by WP_017460777.1 or WP_063671753.1 or WP_063673529.1.
- 3-Oxohexanoyl-CoA + H+ + NADH <-> (S)-3-Hydroxyhexanoyl-CoA + NAD+ in the cytosol. 3-hydroxyacyl-CoA dehydrogenase (3-oxohexanoyl-CoA) (EC 1.1.1.35), encoded by WP_063671077.1 or WP_063674326.1.
- (S)-3-Hydroxyhexanoyl-CoA + NAD+ -> 3-Oxohexanoyl-CoA + H+ + NADH in the cytosol. 3-hydroxyacyl-CoA dehydrogenase (3-oxohexanoyl-CoA) (EC 1.1.1.35), encoded by WP_063671577.1 or WP_063671819.1 or WP_063674326.1.
- Acetyl-CoA + Hexanoyl-CoA (n-C6:0CoA) <-> 3-Oxooctanoyl-CoA + CoA in the cytosol. Acetyl-CoA C-acyltransferase (hexanoyl-CoA) (r) (EC 2.3.1.9), encoded by WP_017460777.1 or WP_063671753.1 or WP_063673529.1.
- 3-Oxooctanoyl-CoA + H+ + NADH <-> (S)-3-Hydroxyoctanoyl-CoA + NAD+ in the cytosol. 3-hydroxyacyl-CoA dehydrogenase (3-oxooctanoyl-CoA) (EC 1.1.1.35), encoded by WP_063671077.1 or WP_063674326.1.
- (S)-3-Hydroxyoctanoyl-CoA + NAD+ -> 3-Oxooctanoyl-CoA + H+ + NADH in the cytosol. 3-hydroxyacyl-CoA dehydrogenase (3-oxooctanoyl-CoA) (EC 1.1.1.35), encoded by WP_063671577.1 or WP_063671819.1 or WP_063674326.1.
- Acetyl-CoA + Octanoyl-CoA (n-C8:0CoA) <-> 3-Oxodecanoyl-CoA + CoA in the cytosol. Acetyl-CoA C-acyltransferase (octanoyl-CoA) (r) (EC 2.3.1.9), encoded by WP_017460777.1 or WP_063671753.1 or WP_063673529.1.
- 3-Oxodecanoyl-CoA + H+ + NADH <-> (S)-3-Hydroxydecanoyl-CoA + NAD+ in the cytosol. 3-hydroxyacyl-CoA dehydrogenase (3-oxodecanoyl-CoA) (EC 1.1.1.35), encoded by WP_063671077.1 or WP_063674326.1.
- (S)-3-Hydroxydecanoyl-CoA <-> Trans-Dec-2-enoyl-CoA + H2O in the cytosol. 3-hydroxyacyl-CoA dehydratase (3-hydroxydecanoyl-CoA) (EC 4.2.1.74), encoded by WP_063671261.1 or WP_063674326.1.
- Decanoyl-CoA (n-C10:0CoA) + FAD <-> Trans-Dec-2-enoyl-CoA + FADH2 in the cytosol. Acyl-CoA dehydrogenase (decanoyl-CoA) (EC 1.3.99.3), encoded by WP_063671155.1 or WP_063672373.1 or WP_063674066.1 or WP_063674169.1.
- (S)-3-Hydroxydecanoyl-CoA + NAD+ -> 3-Oxodecanoyl-CoA + H+ + NADH in the cytosol. 3-hydroxyacyl-CoA dehydrogenase (3-oxodecanoyl-CoA) (EC 1.1.1.35), encoded by WP_063671577.1 or WP_063671819.1 or WP_063674326.1.
- Acetyl-CoA + Dodecanoyl-CoA (n-C12:0CoA) <-> 3-Oxotetradecanoyl-CoA + CoA in the cytosol. Acetyl-CoA C-acyltransferase (dodecanoyl-CoA) (r) (EC 2.3.1.9), encoded by WP_017460777.1 or WP_063671753.1 or WP_063673529.1.
- 3-Oxotetradecanoyl-CoA + H+ + NADH <-> (S)-3-Hydroxytetradecanoyl-CoA + NAD+ in the cytosol. 3-hydroxyacyl-CoA dehydrogenase (3-oxotetradecanoyl-CoA) (EC 1.1.1.35), encoded by WP_063671077.1 or WP_063674326.1.
- (S)-3-Hydroxytetradecanoyl-CoA + NAD+ -> 3-Oxotetradecanoyl-CoA + H+ + NADH in the cytosol. 3-hydroxyacyl-CoA dehydrogenase (3-oxotetradecanoyl-CoA) (EC 1.1.1.35), encoded by WP_063671577.1 or WP_063671819.1 or WP_063674326.1.
- Acetyl-CoA + Tetradecanoyl-CoA (n-C14:0CoA) <-> 3-Oxohexadecanoyl-CoA + CoA in the cytosol. Acetyl-CoA C-acyltransferase (tetradecanoyl-CoA) (r) (EC 2.3.1.9), encoded by WP_017460777.1 or WP_063671753.1 or WP_063673529.1.
- 3-Oxohexadecanoyl-CoA + H+ + NADH <-> (S)-3-Hydroxyhexadecanoyl-CoA + NAD+ in the cytosol. 3-hydroxyacyl-CoA dehydrogenase (3-oxohexadecanoyl-CoA) (EC 1.1.1.35), encoded by WP_063671077.1 or WP_063674326.1.
- (S)-3-Hydroxyhexadecanoyl-CoA + NAD+ -> 3-Oxohexadecanoyl-CoA + H+ + NADH in the cytosol. 3-hydroxyacyl-CoA dehydrogenase (3-oxohexadecanoyl-CoA) (EC 1.1.1.35), encoded by WP_063671577.1 or WP_063671819.1 or WP_063674326.1.
- 3-Oxooctadecanoyl-CoA + CoA <-> Acetyl-CoA + Palmitoyl-CoA (n-C16:0CoA) in the cytosol. Acetyl-CoA acyltransferase (hexadecanoyl-CoA), (r), encoded by WP_063671753.1 or WP_063673529.1.
- Acetyl-CoA + ATP + Bicarbonate -> ADP + H+ + Malonyl-CoA + Phosphate in the cytosol. Acetyl-CoA carboxylase (EC 6.4.1.2), encoded by WP_063670128.1 and WP_063672285.1 and WP_063673816.1 and WP_063673817.1.
- Acyl carrier protein + Malonyl-CoA <-> CoA + Malonyl-[acyl-carrier protein] in the cytosol. Malonyl-CoA-ACP transacylase (EC 2.3.1.86), encoded by WP_063670319.1 or (WP_017462265.1 and WP_063670319.1).
- Acetyl-ACP + H+ + Malonyl-[acyl-carrier protein] -> Acyl carrier protein + Acetoacetyl-ACP + CO2 in the cytosol. Beta-ketoacyl-ACP synthase (EC 2.3.1.86), encoded by WP_063670318.1 or WP_063670321.1 or WP_063671723.1 or WP_063672571.1 or WP_063673313.1 or WP_063674493.1 or WP_083966150.1.
- Acyl carrier protein + Acetyl-CoA <-> Acetyl-ACP + CoA in the cytosol. Acetyl-CoA ACP transacylase (EC 2.3.1.86), encoded by WP_063670318.1 or WP_063672571.1 or WP_063673313.1 or WP_063674493.1 or WP_083966150.1 or (WP_017462265.1 and WP_063670318.1).
- Acetyl-CoA + H+ + Malonyl-[acyl-carrier protein] -> Acetoacetyl-ACP + CO2 + CoA in the cytosol. Beta-ketoacyl-ACP synthase (2) (EC 2.3.1.180), encoded by WP_063670318.1 or WP_063672571.1 or WP_063674493.1 or WP_083966150.1 or WP_083966174.1.
- Dodecanoyl-ACP (n-C12:0ACP) + 2 H+ + Malonyl-[acyl-carrier protein] + NADPH -> (R)-3-Hydroxytetradecanoyl-[acyl-carrier protein] + Acyl carrier protein + CO2 + NADP+ in the cytosol. 3-hydroxy-myristoyl-ACP synthesis, encoded by (WP_063670320.1 and WP_063670321.1) or (WP_063670320.1 and WP_063671723.1).
- H+ + Malonyl-[acyl-carrier protein] -> Acetyl-ACP + CO2 in the cytosol. Malonyl-ACP decarboxylase (EC 4.1.1.87), encoded by WP_063670318.1 or WP_063671723.1 or WP_063672571.1 or WP_063673313.1 or WP_063674493.1 or WP_083966150.1.
- 3-Oxododecanoyl-CoA + CoA -> Acetyl-CoA + Decanoyl-CoA (n-C10:0CoA) in the cytosol. Acetyl-CoA C-acyltransferase (decanoyl-CoA) (r) (EC 2.3.1.9), encoded by WP_017460777.1 or WP_063671753.1 or WP_063673529.1.
- 3-Oxododecanoyl-CoA + H+ + NADH <-> (S)-3-Hydroxydodecanoyl-CoA + NAD+ in the cytosol. 3-hydroxyacyl-CoA dehydrogenase (3-oxododecanoyl-CoA) (EC 1.1.1.35), encoded by WP_063671077.1 or WP_063674326.1.
- (S)-3-Hydroxydodecanoyl-CoA + NAD+ -> 3-Oxododecanoyl-CoA + H+ + NADH in the cytosol. 3-hydroxyacyl-CoA dehydrogenase (3-oxododecanoyl-CoA) (EC 1.1.1.35), encoded by WP_063671577.1 or WP_063671819.1 or WP_063674326.1.
- 3-Oxooctadecanoyl-CoA + H+ + NADH <-> (S)-3-Hydroxyoctadecanoyl-CoA + NAD+ in the cytosol. 3-hydroxyacyl-CoA dehydrogenase (3-oxooctadecanoyl-CoA), peroxisomal (EC 1.1.1.35), encoded by WP_063674326.1.
- (S)-3-Hydroxyoctadecanoyl-CoA + NAD+ -> 3-Oxooctadecanoyl-CoA + H+ + NADH in the cytosol. 3-hydroxyacyl-CoA dehydrogenase (3-oxooctadecanoyl-CoA) (EC 1.1.1.35), encoded by WP_063671577.1 or WP_063674326.1.

Genes: WP_017460777.1, WP_063671753.1, WP_063671760.1, WP_063673529.1, WP_063670128.1, WP_063672285.1, WP_063673816.1, WP_063673817.1, WP_063671155.1, WP_063672373.1, WP_063674066.1, WP_063674169.1, WP_063670318.1, WP_063672571.1, WP_063673313.1, WP_063674493.1, WP_083966150.1, WP_017462265.1, WP_063671261.1, WP_063671577.1, WP_063671256.1, WP_063674326.1, WP_063671819.1, WP_063671077.1, WP_063670321.1, WP_063671723.1, WP_083966174.1, WP_063670320.1, WP_063670319.1